Organism: Thellungiella parvula
Source: PlantRegMap
Method: promoter motif matches that lie in conserved elements or pass the FunTFBS conservation filter

Targets with a functional binding site (FunTFBS) (4):
Tp1g17290, Tp1g19300, Tp3g15000, Tp4g11070

Targets with a motif in a conserved element (39):
Tp1g01080, Tp1g05950, Tp1g10010, Tp1g14650, Tp1g15580, Tp1g17050, Tp1g21670, Tp1g36030, Tp2g01860, Tp2g03530, Tp2g24030, Tp2g24040, Tp2g26040, Tp3g03350, Tp3g14760, Tp3g17600, Tp3g22430, Tp4g01350, Tp4g03460, Tp4g15290, Tp4g15880, Tp4g18280, Tp4g21210, Tp5g01110, Tp5g04850,
Tp5g16820, Tp5g23660, Tp5g24190, Tp5g29890, Tp5g34260, Tp5g35890, Tp6g02980, Tp6g35820, Tp7g08470, Tp7g18010, Tp7g18360, Tp7g19230, Tp7g29160, Tp7g34100

Regulon: Tp4g24380 targets
